Oxidative phosphorylation in Tepidimonas fonticaldi

Class: Energy metabolism. Proteins placed by automatic annotation (unreviewed entries).

Member: cytochrome-c oxidase (EC 7.1.1.9). Genes: A9O67_09690 (A0A1A6DTP6), A9O67_04460 (A0A1A6DTW1)
  4 Fe(II)-[cytochrome c] + O2 + 8 H(+)(in) = 4 Fe(III)-[cytochrome c] + 2 H2O + 4 H(+)(out) [RHEA:11436]
Other members. Genes: A9O67_04475 (A0A1A6DU28)
